Fatty Acid Degradation in Paenibacillus donghaensis KCTC 13049
Subsystem of EMBL GEMs Paenibacillus donghaensis KCTC 13049, a genome-scale metabolic model of Paenibacillus donghaensis KCTC 13049. It holds 3 reactions and 2 genes.
The model file names no subsystems; reactions are grouped by the subsystem or pathway that their identifiers have in BiGG, VMH, KEGG or MetaCyc, so a group may be only a fragment of its pathway.

- Crotonoyl-CoA + H+ + NADH → Butanoyl-CoA + NAD+ in the cytosol. Acyl-CoA dehydrogenase (butanoyl-CoA) (EC 1.3.99.2), encoded by WP_087915628.1.
- H+ + Trans-Hex-2-enoyl-CoA + NADH → Hexanoyl-CoA (n-C6:0CoA) + NAD+ in the cytosol. Acyl-CoA dehydrogenase (hexanoyl-CoA) (EC 1.3.1.44), encoded by WP_087915628.1.
- ATP + CoA + Tetradecanoate (n-C14:0) → AMP + Diphosphate + Tetradecanoyl-CoA (n-C14:0CoA) in the cytosol. Fatty acid  CoA ligase  tetradecanoate, encoded by WP_087919704.1.